# Aminobenzoate degradation - Bacillus halotolerans
KEGG pathway bht00627
Organism: Bacillus halotolerans (Prokaryotes > Bacteria > Bacilli > Bacillus)
Derived from the reference map by orthology, which does not show that the pathway is active here.
Only part of this genome's gene assignments is listed here.
Class: Metabolism > Xenobiotics biodegradation and metabolism

[Reactions]
- Benzoyl phosphate => Benzoate. Benzoyl phosphate + H2O <=> Benzoate + Orthophosphate (R01421, EC 3.6.1.7). Catalysed by acylphosphatase: DIC78_05950.
- Parathion => Paraoxon. Parathion + [Reduced NADPH---hemoprotein reductase] + Oxygen <=> Paraoxon + [Oxidized NADPH---hemoprotein reductase] + Sulfur + H2O (R05259, EC 1.14.14.1). Catalysed by cytochrome P450 / NADPH-cytochrome P450 reductase: DIC78_06170, DIC78_18075.
- Phenol => 4-Hydroxybenzoate. 4-Hydroxybenzoate <=> Phenol + CO2 (R01238, EC 4.1.1.61). Catalysed by vanillate/4-hydroxybenzoate decarboxylase subunit C: DIC78_08155; flavin prenyltransferase: DIC78_08160.
- 3-Hydroxy-5-oxohexanoate => 3-Hydroxy-5-oxohexanoyl-CoA. 3-Hydroxy-5-oxohexanoate + Acetyl-CoA <=> 3-Hydroxy-5-oxohexanoyl-CoA + Acetate (R07832, EC 2.8.3.8). Catalysed by acetate CoA/acetoacetate CoA-transferase alpha subunit: DIC78_20710; acetate CoA/acetoacetate CoA-transferase beta subunit: DIC78_20715.
